Organism: Micromonospora humi. Proteins placed by automatic annotation (unreviewed entries).

Member: anhydro-N-acetylmuramic acid kinase (EC 2.7.1.170). Genes: anmK (GA0070213_11752, A0A1C5K225)
  1,6-anhydro-N-acetyl-beta-muramate + ATP + H2O = N-acetyl-D-muramate 6-phosphate + ADP + H(+) [RHEA:24952]

Pathway: peptidoglycan recycling (cell wall biogenesis) in Micromonospora humi.
